Pyrimidine salvage in Isosphaera pallida ATCC 43644

Genome GCF_000186345.1 (Planctomycetota); 6 of 11 orthologous groups present.

- Cdd, Cytidine deaminase (COG0295; EC 3.5.4.5): ISOP_RS05540 (WP_013563921.1, 160 aa)
  (1) cytidine + H2O + H(+) = uridine + NH4(+). (2) 2'-deoxycytidine + H2O + H(+) = 2'-deoxyuridine + NH4(+)
- SsnA, Cytosine deaminase (COG0402; EC 3.5.4.1): ISOP_RS06230 (WP_013564048.1, 440 aa), ISOP_RS19455 (WP_013566478.1, 423 aa)
  cytosine + H2O + H(+) = uracil + NH4(+)
- Upp, Uracil phosphoribosyltransferase (COG0035; EC 2.4.2.9): ISOP_RS06460 (WP_013564090.1, 225 aa)
  UMP + diphosphate = 5-phospho-alpha-D-ribose 1-diphosphate + uracil
- PyrR, Uracil phosphoribosyltransferase (COG2065; EC 2.4.2.9): ISOP_RS07970 (WP_044254166.1, 208 aa)
  UMP + diphosphate = 5-phospho-alpha-D-ribose 1-diphosphate + uracil
- DeoA, Thymidine phosphorylase (COG0213; EC 2.4.2.4): ISOP_RS15995 (WP_013565852.1, 460 aa)
  thymidine + phosphate = 2-deoxy-alpha-D-ribose 1-phosphate + thymine
- NrdA, Ribonucleotide reductase alpha subunit (COG0209; EC 1.17.4.1): ISOP_RS08485 (WP_013564464.1, 1048 aa)
  a 2'-deoxyribonucleoside 5'-diphosphate + [thioredoxin]-disulfide + H2O = a ribonucleoside 5'-diphosphate + [thioredoxin]-dithiol
Not found in this genome: Udk (COG0572), NrdB (COG0208), Tdk (COG1435), Udp (COG2820), URH1 (COG1957)
